A KEGG organism pathway
Organism: Paenibacillus polysaccharolyticus WG01
Genes are placed on KEGG's reference pathway by orthology. The organism may not use every step.
Only part of this genome's gene assignments is listed here.

## Reactions
  6-Methylmercaptopurine => 6-Methylthiopurine 5'-monophosphate ribonucleotide. 6-Methylmercaptopurine + 5-Phospho-alpha-D-ribose 1-diphosphate <=> 6-Methylthiopurine 5'-monophosphate ribonucleotide + Diphosphate (R08238, EC 2.4.2.8). Catalysed by hypoxanthine phosphoribosyltransferase: hpt (ACBP56_00550).
  Mercaptopurine (INN) => 6-Thioinosine-5'-monophosphate. 6-Mercaptopurine + 5-Phospho-alpha-D-ribose 1-diphosphate <=> 6-Thioinosine-5'-monophosphate + Diphosphate (R08237, EC 2.4.2.8). Catalysed by hypoxanthine phosphoribosyltransferase: hpt.
  6-Thioxanthine 5'-monophosphate => 6-Thioguanosine monophosphate. 6-Thioxanthine 5'-monophosphate + ATP + L-Glutamine + H2O <=> 6-Thioguanosine monophosphate + AMP + Diphosphate + L-Glutamate (R08244, EC 6.3.5.2). Catalysed by GMP synthase (glutamine-hydrolysing): guaA (ACBP56_06690).
  Tioguanine (INN) => 6-Thioguanosine monophosphate. Thioguanine + 5-Phospho-alpha-D-ribose 1-diphosphate <=> 6-Thioguanosine monophosphate + Diphosphate (R08245, EC 2.4.2.8). Catalysed by hypoxanthine phosphoribosyltransferase: hpt.

Name of this pathway: Drug metabolism - other enzymes - Paenibacillus polysaccharolyticus WG01
KEGG pathway ppos00983
Class: Metabolism > Xenobiotics biodegradation and metabolism
